MapMan bin: Clade-specific metabolism > Brassicaceae > glucosinolate biosynthesis > methylthioalkylmalate isomerase heterodimer
Species: Lolium perenne
Database: MapMan bin assignment (PLAZA 5.0)
Identifier: 30.1.1.3
Parent bin: Clade-specific metabolism > Brassicaceae > glucosinolate biosynthesis
Child terms with annotated genes: Clade-specific metabolism > Brassicaceae > glucosinolate biosynthesis > methylthioalkylmalate isomerase heterodimer > large subunit (1)

Clade-specific metabolism > Brassicaceae > glucosinolate biosynthesis > methylthioalkylmalate isomerase heterodimer > large subunit (1):
V3.Lp_chr6_0G9544
